Pathway: Arginine biosynthesis - Caproiciproducens sp. NJN-50
KEGG pathway capr00220
Organism: Caproiciproducens sp. NJN-50 (Prokaryotes > Bacteria > Clostridia > Caproiciproducens)
The steps and any description are KEGG's general ones. This genome's genes are matched to them by orthology.
Class: Metabolism > Amino acid metabolism

## Ornithine biosynthesis, glutamate => ornithine (module M00028, complete in this genome)
Step 1: L-Glutamate => N-Acetyl-L-glutamate. Acetyl-CoA + L-Glutamate <=> CoA + N-Acetyl-L-glutamate (R00259, EC 2.3.1.1). Catalysed by glutamate N-acetyltransferase / amino-acid N-acetyltransferase: argJ (EQM14_01345); N-acetylglutamate synthase: EQM14_01365.
Step 2: N-Acetyl-L-glutamate => N-Acetyl-L-glutamate 5-phosphate. ATP + N-Acetyl-L-glutamate <=> ADP + N-Acetyl-L-glutamate 5-phosphate (R02649, EC 2.7.2.8). Catalysed by acetylglutamate kinase: argB (EQM14_01350).
Step 3: N-Acetyl-L-glutamate 5-phosphate => N-Acetyl-L-glutamate 5-semialdehyde. N-Acetyl-L-glutamate 5-semialdehyde + Orthophosphate + NADP+ <=> N-Acetyl-L-glutamate 5-phosphate + NADPH + H+ (R03443, EC 1.2.1.38). Catalysed by N-acetyl-gamma-glutamyl-phosphate reductase: EQM14_01340.
Step 4: N-Acetyl-L-glutamate 5-semialdehyde => N-Acetylornithine. N-Acetylornithine + 2-Oxoglutarate <=> N-Acetyl-L-glutamate 5-semialdehyde + L-Glutamate (R02283, EC 2.6.1.11). Catalysed by acetylornithine/N-succinyldiaminopimelate aminotransferase: EQM14_01355.
Step 5: N-Acetylornithine <=> L-Ornithine. N-Acetylornithine + L-Glutamate <=> L-Ornithine + N-Acetyl-L-glutamate (R02282, EC 2.3.1.35). Catalysed by glutamate N-acetyltransferase / amino-acid N-acetyltransferase: argJ.

## Arginine biosynthesis, ornithine => arginine (module M00844, complete in this genome)
Step 1: Carbamoyl phosphate + L-Ornithine => L-Citrulline. Carbamoyl phosphate + L-Ornithine <=> Orthophosphate + L-Citrulline (R01398, EC 2.1.3.3). Catalysed by ornithine carbamoyltransferase: argF (EQM14_01360).
Step 2: L-Citrulline + L-Aspartate => N-(L-Arginino)succinate. ATP + L-Citrulline + L-Aspartate <=> AMP + Diphosphate + N-(L-Arginino)succinate (R01954, EC 6.3.4.5). Catalysed by argininosuccinate synthase: EQM14_01330.
Step 3: N-(L-Arginino)succinate => L-Arginine + Fumarate. N-(L-Arginino)succinate <=> Fumarate + L-Arginine (R01086, EC 4.3.2.1). Catalysed by argininosuccinate lyase: argH (EQM14_01335).

## Ornithine-ammonia cycle (module M00978, partly present)
Step 1: Ammonia => L-Glutamine. ATP + L-Glutamate + Ammonia <=> ADP + Orthophosphate + L-Glutamine (R00253, EC 6.3.1.2). Catalysed by glutamine synthetase: EQM14_00785, EQM14_00850, glnA (EQM14_07980).
Step 2: L-Glutamine => Carbamoyl phosphate. 2 ATP + L-Glutamine + HCO3- + H2O <=> 2 ADP + Orthophosphate + L-Glutamate + Carbamoyl phosphate (R00575, EC 6.3.5.5). Catalysed by carbamoyl-phosphate synthase large subunit: carB (EQM14_07955); carbamoyl-phosphate synthase small subunit: EQM14_07960.
Step 3: Carbamoyl phosphate => L-Citrulline. Reaction R01398 (argF), as in step 1 of module M00844.
Step 4: L-Citrulline => N-(L-Arginino)succinate. Reaction R01954 (EQM14_01330), as in step 2 of module M00844.
Step 5: N-(L-Arginino)succinate => L-Arginine. Reaction R01086 (argH), as in step 3 of module M00844.
Step 6: L-Arginine => CO2 + Ammonia. Reaction R13308. No gene is listed for this step.

## Further reactions
* L-Glutamate <=> Ammonia. L-Glutamate + NAD+ + H2O <=> 2-Oxoglutarate + Ammonia + NADH + H+ (R00243, EC 1.4.1.3). Catalysed by glutamate dehydrogenase (NAD(P)+): EQM14_06495.
* L-Glutamate <=> Ammonia. L-Glutamate + NADP+ + H2O <=> 2-Oxoglutarate + Ammonia + NADPH + H+ (R00248, EC 1.4.1.3). Catalysed by glutamate dehydrogenase (NAD(P)+): EQM14_06495.
* L-Glutamine => Ammonia. L-Glutamine + H2O <=> L-Glutamate + Ammonia (R00256, EC 6.3.5.5). Catalysed by carbamoyl-phosphate synthase large subunit: carB; carbamoyl-phosphate synthase small subunit: EQM14_07960.

## Compounds on the reference map, across all species
CO2; Ammonia; L-Glutamate; 2-Oxoglutarate; L-Aspartate; L-Arginine; L-Glutamine; L-Ornithine; Urea; Fumarate; Carbamoyl phosphate; HCO3-; L-Citrulline; N-Acetylornithine; N-Acetyl-L-glutamate; Urea-1-carboxylate; N-Acetyl-L-glutamate 5-semialdehyde; N-(L-Arginino)succinate; N-Acetyl-L-glutamate 5-phosphate; N-Acetyl-L-citrulline; LysW-L-glutamate; LysW-L-glutamyl 5-phosphate; LysW-L-glutamate 5-semialdehyde; LysW-L-ornithine

## Modules complete in this genome
* Ornithine biosynthesis, glutamate => ornithine (M00028)
* Arginine biosynthesis, ornithine => arginine (M00844)

## Related pathways
* Citrate cycle (TCA cycle); Pyrimidine metabolism; Alanine, aspartate and glutamate metabolism; Arginine and proline metabolism; D-Amino acid metabolism; Nitrogen metabolism
